A KEGG organism pathway
Organism: Demequina sediminis (Prokaryotes > Bacteria > Actinomycetota > Demequina)
The steps and any description are KEGG's general ones. This genome's genes are matched to them by orthology.
Only part of this genome's gene assignments is listed here.

## Reaction sequence 1 (genes listed for only part of it)
Step 1: L-Aspartate => 4-Phospho-L-aspartate. Reaction R00480.
Step 2: 4-Phospho-L-aspartate => L-Aspartate 4-semialdehyde. L-Aspartate 4-semialdehyde + Orthophosphate + NADP+ <=> 4-Phospho-L-aspartate + NADPH + H+ (R02291, EC 1.2.1.11). Catalysed by aspartate-semialdehyde dehydrogenase: asd (GCM25873_23720).
Step 3: L-Aspartate 4-semialdehyde => (2S,4S)-4-Hydroxy-2,3,4,5-tetrahydrodipicolinate. L-Aspartate 4-semialdehyde + Pyruvate <=> (2S,4S)-4-Hydroxy-2,3,4,5-tetrahydrodipicolinate + H2O (R10147, EC 4.3.3.7). Catalysed by 4-hydroxy-tetrahydrodipicolinate synthase: dapA (GCM25873_11910).
Step 4: (2S,4S)-4-Hydroxy-2,3,4,5-tetrahydrodipicolinate => 2,3,4,5-Tetrahydrodipicolinate. 2,3,4,5-Tetrahydrodipicolinate + NAD+ + H2O <=> (2S,4S)-4-Hydroxy-2,3,4,5-tetrahydrodipicolinate + NADH + H+ (R04198, EC 1.17.1.8). Catalysed by 4-hydroxy-tetrahydrodipicolinate reductase: dapB (GCM25873_12010). Alternatively: 2,3,4,5-Tetrahydrodipicolinate + NADP+ + H2O <=> (2S,4S)-4-Hydroxy-2,3,4,5-tetrahydrodipicolinate + NADPH + H+ (R04199, EC 1.17.1.8). Catalysed by 4-hydroxy-tetrahydrodipicolinate reductase: dapB.
Step 5: 2,3,4,5-Tetrahydrodipicolinate => N-Succinyl-2-L-amino-6-oxoheptanedioate. Succinyl-CoA + 2,3,4,5-Tetrahydrodipicolinate + H2O <=> CoA + N-Succinyl-2-L-amino-6-oxoheptanedioate (R04365, EC 2.3.1.117). Catalysed by 2,3,4,5-tetrahydropyridine-2,6-dicarboxylate N-succinyltransferase: dapD (GCM25873_15990).
Step 6: N-Succinyl-2-L-amino-6-oxoheptanedioate <=> N-Succinyl-LL-2,6-diaminoheptanedioate. N-Succinyl-LL-2,6-diaminoheptanedioate + 2-Oxoglutarate <=> N-Succinyl-2-L-amino-6-oxoheptanedioate + L-Glutamate (R04475, EC 2.6.1.17). Catalysed by acetylornithine/N-succinyldiaminopimelate aminotransferase: argD_1 (GCM25873_10640).
Step 7: N-Succinyl-LL-2,6-diaminoheptanedioate => LL-2,6-Diaminoheptanedioate. Reaction R02734.
Step 8: LL-2,6-Diaminoheptanedioate <=> meso-2,6-Diaminoheptanedioate. Reaction R02735.
Step 9: meso-2,6-Diaminoheptanedioate => L-Lysine. Reaction R00451.

## Further reactions
* 2-Oxoadipate <=> L-2-Aminoadipate. L-2-Aminoadipate + 2-Oxoglutarate <=> 2-Oxoadipate + L-Glutamate (R01939, EC 2.6.1.39). Catalysed by 2-aminoadipate transaminase: avtA (GCM25873_22060).
* meso-2,6-Diaminoheptanedioate => UDP-N-acetylmuramoyl-L-alanyl-gamma-D-glutamyl-meso-2,6-diaminopimelate. ATP + UDP-N-acetylmuramoyl-L-alanyl-D-glutamate + meso-2,6-Diaminoheptanedioate <=> ADP + Orthophosphate + UDP-N-acetylmuramoyl-L-alanyl-gamma-D-glutamyl-meso-2,6-diaminopimelate (R02788, EC 6.3.2.13). Catalysed by UDP-N-acetylmuramoyl-L-alanyl-D-glutamate--2,6-diaminopimelate ligase: murE (GCM25873_11510).
* UDP-N-acetylmuramoyl-L-alanyl-gamma-D-glutamyl-meso-2,6-diaminopimelate => UDP-N-acetylmuramoyl-L-alanyl-D-glutamyl-6-carboxy-L-lysyl-D-alanyl-D-alanine. ATP + UDP-N-acetylmuramoyl-L-alanyl-gamma-D-glutamyl-meso-2,6-diaminopimelate + D-Alanyl-D-alanine <=> ADP + Orthophosphate + UDP-N-acetylmuramoyl-L-alanyl-D-glutamyl-6-carboxy-L-lysyl-D-alanyl-D-alanine (R04617, EC 6.3.2.10). Catalysed by UDP-N-acetylmuramoyl-tripeptide--D-alanyl-D-alanine ligase: murF (GCM25873_11500).

This pathway is Lysine biosynthesis - Demequina sediminis.
KEGG pathway dss00300
Class: Metabolism > Amino acid metabolism
